Organism: Gottschalkia purinilytica. Proteins placed by automatic annotation (unreviewed entries).

Sub-pathway: L-homoserine from L-aspartate
Step 1 of 3: aspartate kinase (EC 2.7.2.4). Genes: lysC2 (CLPU_15c00430, A0A0L0W7N8), dagG (CLPU_5c01820, A0A0L0WBV1), dapG (CLPU_1c01820, A0A0L0WEV6)
  L-aspartate + ATP = 4-phospho-L-aspartate + ADP [RHEA:23776]
Step 2 of 3: aspartate-semialdehyde dehydrogenase (EC 1.2.1.11). Genes: asd (CLPU_1c01840, A0A0L0WEX1)
  L-aspartate 4-semialdehyde + phosphate + NADP(+) = 4-phospho-L-aspartate + NADPH + H(+) [RHEA:24284]
Step 3 of 3: homoserine dehydrogenase (EC 1.1.1.3). Genes: hom (CLPU_15c00420, A0A0L0W7L7)
  L-homoserine + NADP(+) = L-aspartate 4-semialdehyde + NADPH + H(+) [RHEA:15761]

Sub-pathway: L-methionine from L-homocysteine (MetH route)
Step 1 of 1: methionine synthase (EC 2.1.1.13). Genes: metH4 (CLPU_18c00060, A0A0L0W733), metH (CLPU_21c00330, A0A0L0W7E4)
  (6S)-5-methyl-5,6,7,8-tetrahydrofolate + L-homocysteine = (6S)-5,6,7,8-tetrahydrofolate + L-methionine [RHEA:11172]

Sub-pathway: O-acetyl-L-homoserine from L-homoserine
Step 1 of 1: homoserine O-acetyltransferase (EC 2.3.1.31). Genes: metA (CLPU_1c01520, A0A0L0WET5)
  L-homoserine + acetyl-CoA = O-acetyl-L-homoserine + CoA [RHEA:13701]

Pathway: L-methionine biosynthesis via de novo pathway (amino-acid biosynthesis) in Gottschalkia purinilytica.
